# Helicobacter pylori isolate BCM-300

Carbohydrate-active enzymes of this genome, by CAZy family (locus or protein name [GenBank protein]).
Taxonomy ID: 210
Lineage: cellular organisms; Bacteria; Pseudomonadati; Campylobacterota; Epsilonproteobacteria; Campylobacterales; Helicobacteraceae; Helicobacter
Glycoside Hydrolases (GH) in 3 proteins; GlycosylTransferases (GT) in 28 proteins; Carbohydrate Esterases (CE) in 1 proteins; Carbohydrate-Binding Modules (CBM) in 1 proteins

GH23
  BCM300_00666 [SMA52657.1]
GH23+CBM50
  BCM300_01612 (DniR) [SMA53570.1]
GH33
  neuraminidase [SMA52593.1]
GT2
  BCM300_00111 [SMA52109.1]
GT4
  BCM300_01543 (CapJ) [SMA53502.1]
GT8
  BCM300_00211 (fragment) [SMA52209.1]
  BCM300_01059 [SMA53037.1]
  BCM300_01464 [SMA53430.1]
  BCM300_00210 (fragment) [SMA52208.1]
  BCM300_00165 [SMA52163.1]
  BCM300_01465 [SMA53431.1]
  BCM300_00928 (fragment) [SMA52915.1]
GT9
  BCM300_01227 [SMA53196.1]
  BCM300_01129 [SMA53105.1]
  BCM300_00458 [SMA52451.1]
  BCM300_00282 [SMA52278.1]
GT10
  BCM300_01500 [SMA53463.1]
  BCM300_00672 (FutB) [SMA52663.1]
GT11
  BCM300_00103 [SMA52101.1]
GT19
  BCM300_00909 (LpxB) [SMA52896.1]
GT25
  BCM300_00871 [SMA52859.1]
  BCM300_00638 (fragment) [SMA52629.1]
  BCM300_00849 [SMA52837.1]
  BCM300_00637 [SMA52628.1]
GT28
  BCM300_01093 (MurG) [SMA53070.1]
GT30
  BCM300_01001 [SMA52981.1]
GT51
  BCM300_00619 [SMA52610.1]
GT82
  BCM300_00220 [SMA52218.1]
GT119
  BCM300_01600 [SMA53558.1]
GT121
  BCM300_00410 [SMA52404.1]
GTnc
  BCM300_00328 (fragment) [SMA52324.1]
CE11
  BCM300_00398 (LpxC) [SMA52392.1]